Sec pathway in Sandaracinus amylolyticus DSM 53668

Genome GCF_000737325.1 (Myxococcota); 7 of 9 orthologous groups present.

- SecA, Preprotein translocase subunit SecA (COG0653): DB32_RS26010 (WP_053235337.1, 1125 aa)
- SecE, Preprotein translocase subunit SecE (COG0690): DB32_RS13170 (WP_053232788.1, 184 aa)
- SecG, Protein translocase subunit SecG (COG1314): DB32_RS19525 (WP_053234049.1, 201 aa)
- SecY, Preprotein translocase subunit SecY (COG0201): DB32_RS38115 (WP_053237572.1, 442 aa)
- Srp, Signal recognition particle GTPase Srp/Ffh (COG0541): DB32_RS17200 (WP_275935479.1, 526 aa)
- FtsY, Signal recognition particle GTPase FtsY (COG0552): DB32_RS20640 (WP_075097573.1, 438 aa)
- YidC, Membrane protein insertase Oxa1/YidC/SpoIIIJ (COG0706): DB32_RS27200 (WP_240481367.1, 569 aa)
Not found in this genome: SecB (COG1952), Oxa1 (COG1422)
